A KEGG organism pathway
Organism: Prevotella dentalis (Prokaryotes > Bacteria > Bacteroidota > Prevotella)
Genes are placed on KEGG's reference pathway by orthology. The organism may not use every step.

Reaction sequence 1:
1) L-Glutamate => L-Glutamyl 5-phosphate. ATP + L-Glutamate <=> ADP + L-Glutamyl 5-phosphate (R00239, EC 2.7.2.11). Catalysed by glutamate 5-kinase: Prede_0151.
2) L-Glutamyl 5-phosphate => L-Glutamate 5-semialdehyde. L-Glutamate 5-semialdehyde + Orthophosphate + NADP+ <=> L-Glutamyl 5-phosphate + NADPH + H+ (R03313, EC 1.2.1.41). Catalysed by glutamate-5-semialdehyde dehydrogenase: Prede_0150.
3) L-Glutamate 5-semialdehyde <=> (S)-1-Pyrroline-5-carboxylate. L-Glutamate 5-semialdehyde <=> (S)-1-Pyrroline-5-carboxylate + H2O (R03314). Non-enzymatic.
4) (S)-1-Pyrroline-5-carboxylate <=> L-Proline. L-Proline + NADP+ <=> (S)-1-Pyrroline-5-carboxylate + NADPH + H+ (R01251, EC 1.5.1.2). Catalysed by pyrroline-5-carboxylate reductase: Prede_0154.

Further reactions:
- L-Arginine => Agmatine. L-Arginine <=> Agmatine + CO2 (R00566, EC 4.1.1.19). Catalysed by arginine decarboxylase: Prede_0026.
- (S)-1-Pyrroline-5-carboxylate <=> L-Proline. L-Proline + NAD+ <=> (S)-1-Pyrroline-5-carboxylate + NADH + H+ (R01248, EC 1.5.1.2). Catalysed by pyrroline-5-carboxylate reductase: Prede_0154.
- N-Carbamoylputrescine => Putrescine. N-Carbamoylputrescine + H2O <=> Putrescine + CO2 + Ammonia (R01152, EC 3.5.1.53). Catalysed by N-carbamoylputrescine amidase: Prede_1567.
- Putrescine => N-Acetylputrescine. Acetyl-CoA + Putrescine <=> CoA + N-Acetylputrescine (R01154, EC 2.3.1.57). Catalysed by diamine N-acetyltransferase: Prede_0637.
- N1-[(S)-3-amino-3-carboxypropyl]agmatine => N1-(3-Aminopropyl)agmatine. N1-[(S)-3-amino-3-carboxypropyl]agmatine <=> N1-(3-Aminopropyl)agmatine + CO2 (R13284, EC 4.1.1.127). Catalysed by carboxyaminopropylagmatine decarboxylase: Prede_0416.
- Creatinine <=> Creatine. Creatinine + H2O <=> Creatine (R01884, EC 3.5.2.10). Catalysed by creatinine amidohydrolase: Prede_1041.
- L-1-Pyrroline-3-hydroxy-5-carboxylate => Hydroxyproline. Hydroxyproline + NAD+ <=> L-1-Pyrroline-3-hydroxy-5-carboxylate + NADH + H+ (R03291, EC 1.5.1.2). Catalysed by pyrroline-5-carboxylate reductase: Prede_0154.
- L-1-Pyrroline-3-hydroxy-5-carboxylate => Hydroxyproline. Hydroxyproline + NADP+ <=> L-1-Pyrroline-3-hydroxy-5-carboxylate + NADPH + H+ (R03293, EC 1.5.1.2). Catalysed by pyrroline-5-carboxylate reductase: Prede_0154.
- L-erythro-4-Hydroxyglutamate => (4R)-4-Hydroxy-2-oxoglutarate. L-erythro-4-Hydroxyglutamate + 2-Oxoglutarate <=> (4R)-4-Hydroxy-2-oxoglutarate + L-Glutamate (R05052, EC 2.6.1.1). Catalysed by aspartate aminotransferase: Prede_0536, Prede_0298.

The pathway described above: Arginine and proline metabolism - Prevotella dentalis
KEGG pathway pdt00330
Class: Metabolism > Amino acid metabolism

Modules complete in this genome:
- Proline biosynthesis, glutamate => proline (M00015)
